Benzoate degradation - Hymenobacter qilianensis
KEGG pathway hqi00362
Organism: Hymenobacter qilianensis (Prokaryotes > Bacteria > Bacteroidota > Hymenobacter)
Derived from the reference map by orthology, which does not show that the pathway is active here.
Class: Metabolism > Xenobiotics biodegradation and metabolism

## Reactions
* Cyclohexane-1-carboxylate => trans-4-Hydroxycyclohexanecarboxylate. Cyclohexane-1-carboxylate + 2 Reduced ferredoxin + Oxygen + 2 H+ <=> trans-4-Hydroxycyclohexanecarboxylate + 2 Oxidized ferredoxin + H2O (R13327, EC 1.14.15.40). Catalysed by ferredoxin, 2Fe-2S: H9L05_04155, H9L05_04235, H9L05_11240.
* Catechol => 2-Hydroxymuconate semialdehyde. Catechol + Oxygen <=> 2-Hydroxymuconate semialdehyde (R00816, EC 1.13.11.2). Catalysed by catechol 2,3-dioxygenase: H9L05_12750.
* 3-Oxoadipyl-CoA => Succinyl-CoA + Acetyl-CoA. Succinyl-CoA + Acetyl-CoA <=> CoA + 3-Oxoadipyl-CoA (R00829, EC 2.3.1.16). Catalysed by acetyl-CoA acyltransferase: H9L05_04840.
* 3,4-Dihydroxybenzoate => 3-Carboxy-cis,cis-muconate. 3,4-Dihydroxybenzoate + Oxygen <=> 3-Carboxy-cis,cis-muconate (R01631, EC 1.13.11.3). Catalysed by protocatechuate 3,4-dioxygenase, beta subunit: H9L05_02245.
* 3-Oxopimeloyl-CoA => Glutaryl-CoA. 3-Oxopimeloyl-CoA + CoA <=> Glutaryl-CoA + Acetyl-CoA (R05586, EC 2.3.1.16). Catalysed by acetyl-CoA acyltransferase: H9L05_04840.
* Crotonoyl-CoA => (S)-3-Hydroxybutanoyl-CoA. (S)-3-Hydroxybutanoyl-CoA <=> Crotonoyl-CoA + H2O (R03026, EC 4.2.1.17). Catalysed by enoyl-CoA hydratase: H9L05_18970.
* (S)-3-Hydroxybutanoyl-CoA => Acetoacetyl-CoA. (S)-3-Hydroxybutanoyl-CoA + NADP+ <=> Acetoacetyl-CoA + NADPH + H+ (R01976, EC 1.1.1.157). Catalysed by 3-hydroxybutyryl-CoA dehydrogenase: H9L05_07280, H9L05_18055.
* Acetoacetyl-CoA => Acetyl-CoA. 2 Acetyl-CoA <=> CoA + Acetoacetyl-CoA (R00238, EC 2.3.1.16, 2.3.1.9). Catalysed by acetyl-CoA C-acetyltransferase: H9L05_19655; acetyl-CoA acyltransferase: H9L05_04840.
* 3-Sulfocatechol => 2-Hydroxymuconate. 3-Sulfocatechol + Oxygen + H2O <=> 2-Hydroxymuconate + Sulfite (R07795, EC 1.13.11.2). Catalysed by catechol 2,3-dioxygenase: H9L05_12750.
